Organism: Manihot esculenta
Source: CassavaCyc enzyme list, placed on PMN pathways by enzyme name (computationally predicted pathway/genome database)

Steps:
1. glycerone phosphate + NAD(P)H + H+ => sn-glycerol 3-phosphate + NAD(P)+ (EC 1.1.1.94)
   no enzyme is linked to this step in the database
2. an acyl-[acyl-carrier protein] + sn-glycerol 3-phosphate => a 2-lysophosphatidate + a soluble [acyl-carrier protein] (EC 2.3.1.15)
   enzyme: acyl-acp:sn-glycerol-3-phosphate 1-O-acyltransferase, encoded by Manes.05G012900, Manes.02G157300, Manes.08G089900, Manes.11G106900, Manes.17G018849, Manes.03G205301, Manes.01G127800, Manes.04G065100, Manes.01G193000, Manes.01G230400, Manes.02G084800, Manes.09G103500, Manes.07G118400
3. a 2-lysophosphatidate + an acyl-[acyl-carrier protein] => a phosphatidate + a soluble [acyl-carrier protein] (EC 2.3.1.51)
   no enzyme is linked to this step in the database
4. CTP + a phosphatidate + H+ => a CDP-diacylglycerol + diphosphate (EC 2.7.7.41)
   enzyme: CTP:phosphatidate cytidyltransferase, encoded by Manes.02G225700, Manes.03G070940, Manes.03G136500, Manes.01G269000, Manes.15G066300

Genes (18): Manes.05G012900, Manes.02G157300, Manes.08G089900, Manes.11G106900, Manes.17G018849, Manes.03G205301, Manes.01G127800, Manes.04G065100, Manes.01G193000, Manes.01G230400, Manes.02G084800, Manes.09G103500, Manes.07G118400, Manes.02G225700, Manes.03G070940, Manes.03G136500, Manes.01G269000, Manes.15G066300

Pathway name: CDP-diacylglycerol biosynthesis II

Identifier: PWY0-1319
Pathway class: CDP-diacylglycerol Biosynthesis
Part of: phosphatidylglycerol biosynthesis I (plastidic)
Linked pathways: glycerone phosphate -> glycolysis I (from glucose 6-phosphate); a CDP-diacylglycerol -> cardiolipin biosynthesis I -> phosphatidylserine and phosphatidylethanolamine biosynthesis I
Evidence in the reference record: experimental

Summary (from the reference record of this pathway):
This pathway occurs in the plastid. It supplies CDP-diacylglycerol for phosphatidylglycerol biosynthesis. Plastid envelop and thylakoid membranes are predominated by glycolipids. Phosphatidylglycerol is the the only phospholipid found in chloroplast thylakoids, and is critical for the structural and functional integrity of the thylakoid membranes. Note that this pathway is different from CDP-diacylglycerol biosynthesis I. For the two acyl transfer reactions, the acyl donors are acyl-ACP, not acyl-CoA. In this pathway, phosphatidylglycerol is assembled de novo from the newly synthesized fatty acids (acyl-ACPs) within the plastid. It is also referred as the prokaryotic pathway. In Arabidopsis, this pathway accounts for about 85% of phosphatidylglycerol in the plastid.
